Organism: Sodalis praecaptivus. Proteins placed by automatic annotation (unreviewed entries).

Sub-pathway: CTP from cytidine
Step 1 of 3: uridine/cytidine kinase (EC 2.7.1.48). Genes: udk (Sant_1446, K7TFZ2)
  uridine + ATP = UMP + ADP + H(+) [RHEA:16825]
  cytidine + ATP = CMP + ADP + H(+) [RHEA:24674]

Pathway: CTP biosynthesis via salvage pathway (pyrimidine metabolism) in Sodalis praecaptivus.
